Organism: Zunongwangia profunda SM-A87. Proteins placed by automatic annotation (unreviewed entries).

Sub-pathway: CMP-3-deoxy-D-manno-octulosonate from 3-deoxy-D-manno-octulosonate and CTP
Step 1 of 1: 3-deoxy-manno-octulosonate cytidylyltransferase (EC 2.7.7.38). Genes: kdsB (ZPR_2312, D5BC37)
  3-deoxy-alpha-D-manno-oct-2-ulosonate + CTP = CMP-3-deoxy-beta-D-manno-octulosonate + diphosphate [RHEA:23448]

Pathway: CMP-3-deoxy-D-manno-octulosonate biosynthesis (nucleotide-sugar biosynthesis) in Zunongwangia profunda SM-A87.
